AGORA2 Longicatena caecimuris DSM 29481: Urea cycle
Organism: Longicatena caecimuris DSM 29481
4 reactions and 3 genes.
Reactions are grouped by the subsystem they have in other AGORA2 strains.

reaction | equation | compartment | EC | gene rule | PMID
N-acetylglutamate synthase | Acetyl-CoA + L-glutamate => N-acetyl-L-glutamate(2-) + Coenzyme A + proton | cytoplasm | 2.3.1.1 | Longicatena_caecimuris_DSM_29481__.RAST.CDS.2025 | -
N-acetyl-g-glutamyl-phosphate reductase | 2-acetamido-5-oxopentanoate + Nicotinamide adenine dinucleotide phosphate + hydrogenphosphate <=> N-acetyl-L-gamma-glutamyl phosphate(3-) + proton + Nicotinamide adenine dinucleotide phosphate - reduced | cytoplasm | 1.2.1.38 | Longicatena_caecimuris_DSM_29481__.RAST.CDS.2024 | -
L-Glutamate 5-Semialdehyde Dehydratase (Spontaneous) | L-Glutamate 5-semialdehyde => 1-Pyrroline-5-carboxylate + Water + proton | cytoplasm | - | - | -
ornithine carbamoyltransferase | Carbamoyl phosphate + Ornithine <=> L-citrulline + proton + hydrogenphosphate | cytoplasm | 2.1.3.3 | Longicatena_caecimuris_DSM_29481__.RAST.CDS.2028 | -

Genes: Longicatena_caecimuris_DSM_29481__.RAST.CDS.2025, Longicatena_caecimuris_DSM_29481__.RAST.CDS.2024, Longicatena_caecimuris_DSM_29481__.RAST.CDS.2028